Organism: Eutrema salsugineum
Source: EsalsugineumCyc enzyme list, placed on PMN pathways by enzyme name (computationally predicted pathway/genome database)

Steps:
1. UDP-α-D-galactose + a 1,2-diacyl-sn-glycerol => a 1,2-diacyl-3-O-(β-D-galactopyranosyl)-sn-glycerol + UDP + H+ (EC 2.4.1.46)
   enzyme: monogalactosyldiacylglycerol synthase, encoded by THHALV10024883M.G, THHALV10013431M.G, THHALV10022676M.G
2. 2 1,2-diacyl-3-O-(β-D-galactopyranosyl)-sn-glycerol => a 1,2-diacyl-sn-glycerol + a 1,2-diacyl-3-O-[β-D-galactosyl-(1→6)-β-D-galactosyl]-sn-glycerol (EC 2.4.1.184)
   no enzyme is linked to this step in the database
3. a 1,2-diacyl-3-O-(β-D-galactopyranosyl)-sn-glycerol + a 1,2-diacyl-3-O-[β-D-galactosyl-(1→6)-β-D-galactosyl]-sn-glycerol => a trigalactosyldiacylglycerol + a 1,2-diacyl-sn-glycerol (EC 2.4.1.184)
   no enzyme is linked to this step in the database
4. a 1,2-diacyl-3-O-(β-D-galactopyranosyl)-sn-glycerol + a trigalactosyldiacylglycerol => a tetragalactosyldiacylglycerol + a 1,2-diacyl-sn-glycerol (EC 2.4.1.184)
   no enzyme is linked to this step in the database
5. UDP-α-D-galactose + a 1,2-diacyl-3-O-(β-D-galactopyranosyl)-sn-glycerol => an α,β-digalactosyldiacylglycerol + UDP + H+ (EC 2.4.1.241)
   enzyme: digalactosyldiacylglycerol synthase, encoded by THHALV10020090M.G, THHALV10028633M.G
   follows step 1

Genes (5): THHALV10024883M.G, THHALV10013431M.G, THHALV10022676M.G, THHALV10020090M.G, THHALV10028633M.G

This is the pathway galactolipid biosynthesis I

Identifier: PWY-401
Synonyms: galactosylglyceride biosynthesis I; glycosylglyceride biosynthesis
Pathway class: Glycolipid Biosynthesis
Evidence in the reference record: computational

Summary (from the reference record of this pathway):
General Info Phosphoglycerides (phospholipids) are major membrane lipids found in nature which have phosphate as their hydrophilic heads. In contrast, the plant plastid (including chloroplast) membrane only has phosphoglycerides as a minor constituent. Instead, glycosylglycerides (glycolipids) are the main membrane lipids, which have sugars as their hydrophilic heads. There are three important glycosylglycerides: monogalactosyldiacylglycerol (MGDG), digalactosyldiacylglycerol (DGDG), and sulfoquinovosyldiacylglycerol (SQDG, see sulfolipid biosynthesis). Both MGDG and DGDG have galactose as the sugar group and are also known as galactolipids. SQDG has sulfoquinovose as the sugar group and is thus known as sulfolipid. All these glycosylglycerides are synthesized within the chloroplast using diacylglycerol (DAG) as the substrate. In plants, DAG and DAG-derived glycosylglycerides are classified as either prokaryotic or eukaryotic. The prokaryotic pathway uses fatty acids synthesized de novo in plastids. Because of the substrate specificity of plastid acyltransferases, the DAG pool made from the prokaryotic pathway has 16-carbon fatty acids at the sn-2 position of glycerol backbone, and 18-carbon at the sn-1 position. The C18/C16 structure is similar to that of cyanobacteria glycerolipids and is called prokaryotic. In the eukaryotic pathway, fatty acids synthesized in plastids are exported to cytosol, and are used in endoplasmic reticulum for the synthesis of DAG. Because of the substrate specificity of ER isozyme acyltransferases, the DAG pool is highly enriched with 18-carbon fatty acids at sn-1 and sn-2 positions. The C18/C18 structure is only found in eukaryotic lipids, and is thus called eukaryotic. About this pathway In Arabidopsis, MGD1 and DGD1 are responsible for the bulk of MGDG and DGDG biosynthesis, respectively. MGD2, MGD3 and DGD2 are of conditional importance in glycolipid biosynthesis when the plants are under phosphate deprivation. In addition to MGDG and DGDG, under certain circumstances, plants can synthesize higher galactosylated forms of galactoglycerolipids by a galactolipid:galactolipid galactosyltransferase (GGGT). The GGGT activity is not detectable in plants under normal growth conditions. Since GGGT activity also generates a DAG molecule, by providing DAG, it is postulated to be involved in remodeling of MGDG or triacylglycerol biosynthesis in extreme conditions.
